Organism: Micromonospora chersina. Proteins placed by automatic annotation (unreviewed entries).

Sub-pathway: D-alanine from L-alanine
Step 1 of 1: alanine racemase (EC 5.1.1.1). Genes: GA0070603_4800 (A0A1C6VR59)
  L-alanine = D-alanine [RHEA:20249]

Pathway: D-alanine biosynthesis (amino-acid biosynthesis) in Micromonospora chersina.
